Organism: Tangfeifania diversioriginum. Proteins placed by automatic annotation (unreviewed entries).

Member: purine-nucleoside phosphorylase (EC 2.4.2.1). Genes: SAMN05444280_12823 (A0A1M6LT10)
  a purine D-ribonucleoside + phosphate = a purine nucleobase + alpha-D-ribose 1-phosphate [RHEA:19805]
Other members. Genes: SAMN05444280_11361 (A0A1M6HEE0)

Pathway: purine nucleoside salvage (purine metabolism) in Tangfeifania diversioriginum.
